DNA replication - Vidua chalybeata (village indigobird)
KEGG pathway vcha03030
Organism: Vidua chalybeata (village indigobird) (Eukaryotes > Animals > Birds > Passeriformes)
Genes are placed on KEGG's reference pathway by orthology. The organism may not use every step.
Only part of this genome's gene assignments is listed here.
Class: Genetic Information Processing > Replication and repair

[Genes]
  MCM5 (128788138): DNA replication licensing factor MCM5 [K02209; EC 5.6.2.3]
  MCM4 (128799299): DNA replication licensing factor MCM4 [K02212; EC 5.6.2.3]
  POLA1 (128784384): DNA polymerase alpha subunit A [K02320; EC 2.7.7.7]
  POLA2 (128801993): DNA polymerase alpha subunit B [K02321]
  POLE (128797027): DNA polymerase epsilon subunit 1 [K02324; EC 2.7.7.7]
  POLE2 (128790242): DNA polymerase epsilon subunit 2 [K02325; EC 2.7.7.7]
  POLE3 (128798707): DNA polymerase epsilon subunit 3 [K02326; EC 2.7.7.7]
  MCM2 (128794336): DNA replication licensing factor MCM2 [K02540; EC 5.6.2.3]
  MCM3 (128785450): DNA replication licensing factor MCM3 [K02541; EC 5.6.2.3]
  MCM6 (128790393): DNA replication licensing factor MCM6 [K02542; EC 5.6.2.3]
  RNASEH1 (128784990): ribonuclease HI [K03469; EC 3.1.26.4]
  POLD3 (128784234): DNA polymerase delta subunit 3 [K03504]
  POLE4 (128800767): DNA polymerase epsilon subunit 4 [K03506; EC 2.7.7.7]
  FEN1 (128789408): flap endonuclease-1 [K04799; EC 3.1.-.-]
  RPA1 (128798214): replication factor A1 [K07466]
  RPA3 (128783516): replication factor A3 [K10740]
  DNA2 (128791337): DNA replication ATP-dependent helicase/nuclease Dna2 [K10742; EC 5.6.2.3, 3.1.-.-]
  RNASEH2A (128782638): ribonuclease H2 subunit A [K10743; EC 3.1.26.4]
  RNASEH2B (128784292): ribonuclease H2 subunit B [K10744]
  RFC1 (128786708): replication factor C subunit 1 [K10754]
  RFC4 (128792871): replication factor C subunit 2/4 [K10755]
  RFC2 (128798015): replication factor C subunit 2/4 [K10755]
  RFC3 (128784720): replication factor C subunit 3/5 [K10756]
  RFC5 (128797007): replication factor C subunit 3/5 [K10756]
